Selenocysteinyl-tRNA(Sec) biosynthesis in Halogeometricum rufum

Class: Aminoacyl-tRNA biosynthesis. Proteins placed by automatic annotation (unreviewed entries).

Sub-pathway: L-seryl-tRNA(Sec) from L-serine and tRNA(Sec)
Step 1 of 1: serine--tRNA ligase (EC 6.1.1.11). Genes: serS (SAMN04487947_3004, A0A1I6I7L2)
  tRNA(Sec) + L-serine + ATP = L-seryl-tRNA(Sec) + AMP + diphosphate + H(+) [RHEA:42580]
  tRNA(Ser) + L-serine + ATP = L-seryl-tRNA(Ser) + AMP + diphosphate + H(+) [RHEA:12292]
